# Riboflavin metabolism - Blattabacterium cuenoti
KEGG pathway blp00740
Organism: Blattabacterium cuenoti (Prokaryotes > Bacteria > Bacteroidota > Blattabacterium)
Genes are placed on KEGG's reference pathway by orthology. The organism may not use every step.
Class: Metabolism > Metabolism of cofactors and vitamins

Riboflavin biosynthesis, plants and bacteria, GTP => riboflavin/FMN/FAD (module M00125, partly present):
1. GTP => 2,5-Diamino-6-(5-phospho-D-ribosylamino)pyrimidin-4(3H)-one. GTP + 4 H2O <=> Formate + 2,5-Diamino-6-(5-phospho-D-ribosylamino)pyrimidin-4(3H)-one + 2 Orthophosphate (R00425, EC 3.5.4.25). Catalysed by 3,4-dihydroxy 2-butanone 4-phosphate synthase / GTP cyclohydrolase II: BPAA_321.
2. 2,5-Diamino-6-(5-phospho-D-ribosylamino)pyrimidin-4(3H)-one => 5-Amino-6-(5'-phosphoribosylamino)uracil. 2,5-Diamino-6-(5-phospho-D-ribosylamino)pyrimidin-4(3H)-one + H2O <=> 5-Amino-6-(5'-phosphoribosylamino)uracil + Ammonia (R03459, EC 3.5.4.26). Catalysed by diaminohydroxyphosphoribosylaminopyrimidine deaminase / 5-amino-6-(5-phosphoribosylamino)uracil reductase: ribD (BPAA_491).
3. 5-Amino-6-(5'-phosphoribosylamino)uracil => 5-Amino-6-(5'-phospho-D-ribitylamino)uracil. 5-Amino-6-(5'-phospho-D-ribitylamino)uracil + NADP+ <=> 5-Amino-6-(5'-phosphoribosylamino)uracil + NADPH + H+ (R03458, EC 1.1.1.193). Catalysed by diaminohydroxyphosphoribosylaminopyrimidine deaminase / 5-amino-6-(5-phosphoribosylamino)uracil reductase: ribD.
4. 5-Amino-6-(5'-phospho-D-ribitylamino)uracil => 5-Amino-6-(1-D-ribitylamino)uracil. Reaction R07280. No gene is listed for this step.
5. New starting compound: D-Ribulose 5-phosphate => L-3,4-Dihydroxybutan-2-one 4-phosphate. D-Ribulose 5-phosphate <=> L-3,4-Dihydroxybutan-2-one 4-phosphate + Formate (R07281, EC 4.1.99.12). Catalysed by 3,4-dihydroxy 2-butanone 4-phosphate synthase: BPAA_321.
6. 5-Amino-6-(1-D-ribitylamino)uracil + L-3,4-Dihydroxybutan-2-one 4-phosphate => 6,7-Dimethyl-8-(D-ribityl)lumazine. 5-Amino-6-(1-D-ribitylamino)uracil + L-3,4-Dihydroxybutan-2-one 4-phosphate <=> 6,7-Dimethyl-8-(D-ribityl)lumazine + 2 H2O + Orthophosphate (R04457, EC 2.5.1.78). Catalysed by 6,7-dimethyl-8-ribityllumazine synthase: ribH (BPAA_090).
7. 6,7-Dimethyl-8-(D-ribityl)lumazine => Riboflavin. 2 6,7-Dimethyl-8-(D-ribityl)lumazine <=> Riboflavin + 5-Amino-6-(1-D-ribitylamino)uracil (R00066, EC 2.5.1.9). Catalysed by riboflavin synthase: ribE (BPAA_557).
8. Riboflavin => FMN. ATP + Riboflavin <=> ADP + FMN (R00549, EC 2.7.1.26). Catalysed by riboflavin kinase / FMN adenylyltransferase: ribF (BPAA_561).
9. FMN => FAD. ATP + FMN <=> Diphosphate + FAD (R00161, EC 2.7.7.2). Catalysed by riboflavin kinase / FMN adenylyltransferase: ribF.
